Motor proteins - Tetraodon nigroviridis (spotted green pufferfish)
KEGG pathway tng04814
Organism: Tetraodon nigroviridis (spotted green pufferfish) (Eukaryotes > Animals > Fishes > other Teleostei)
Genes are placed on KEGG's reference pathway by orthology. The organism may not use every step.
Only part of this genome's gene assignments is listed here.
Class: Cellular Processes > Cell motility

Genes
GSTEN00013502G001: unnamed protein product [K04648]
GSTEN00019945G001: unnamed protein product [K04648]
GSTEN00013465G001: unnamed protein product [K05692]
GSTEN00015745G001: unnamed protein product [K05692]
GSTEN00034905G001: unnamed protein product [K05692]
GSTEN00003423G001: unnamed protein product [K05865]
GSTEN00023718G001: unnamed protein product [K05865]
GSTEN00002827G001: unnamed protein product [K07374]
GSTEN00002999G001: unnamed protein product [K07374]
GSTEN00004476G001: unnamed protein product [K07374]
GSTEN00016928G001: unnamed protein product [K07374]
GSTEN00019439G001: unnamed protein product [K07374]
GSTEN00020082G001: unnamed protein product [K07374]
GSTEN00020083G001: unnamed protein product [K07374]
GSTEN00023375G001: unnamed protein product [K07374]
GSTEN00023377G001: unnamed protein product [K07374]
GSTEN00023378G001: unnamed protein product [K07374]
GSTEN00023379G001: unnamed protein product [K07374]
GSTEN00023472G001: unnamed protein product [K07374]
GSTEN00030484G001: unnamed protein product [K07374]
GSTEN00030485G001: unnamed protein product [K07374]
GSTEN00031836G001: unnamed protein product [K07374]
GSTEN00000754G001: unnamed protein product [K07375]
GSTEN00013544G001: unnamed protein product [K07375]
GSTEN00015300G001: unnamed protein product [K07375]
GSTEN00019756G001: unnamed protein product [K07375]
GSTEN00025280G001: unnamed protein product [K07375]
GSTEN00028294G001: unnamed protein product [K07375]
GSTEN00025498G001: unnamed protein product [K08834; EC 2.7.11.1]
GSTEN00031412G001: unnamed protein product [K08834; EC 2.7.11.1]
GSTEN00011539G001: unnamed protein product [K09290]
GSTEN00021603G001: unnamed protein product [K10351]
GSTEN00035940G001: unnamed protein product [K10351]
GSTEN00007249G001: unnamed protein product [K10352]
GSTEN00032517G001: unnamed protein product [K10352]
GSTEN00032387G001: unnamed protein product [K10354]
GSTEN00004172G001: unnamed protein product [K10356]
GSTEN00007907G001: unnamed protein product [K10356]
GSTEN00017264G001: unnamed protein product [K10356]
GSTEN00017726G001: unnamed protein product [K10356]
GSTEN00019255G001: unnamed protein product [K10356]
GSTEN00022181G001: unnamed protein product [K10356]
GSTEN00029537G001: unnamed protein product [K10356]
GSTEN00031608G001: unnamed protein product [K10356]
GSTEN00036723G001: unnamed protein product [K10356]
GSTEN00036729G001: unnamed protein product [K10356]
GSTEN00037344G001: unnamed protein product [K10356]
GSTEN00019373G001: unnamed protein product [K10357]
GSTEN00019660G001: unnamed protein product [K10357]
GSTEN00020102G001: unnamed protein product [K10357]
GSTEN00025624G001: unnamed protein product [K10357]
GSTEN00003965G001: unnamed protein product [K10358]
GSTEN00032142G001: unnamed protein product [K10358]
GSTEN00005745G001: unnamed protein product [K10359]
GSTEN00008367G001: unnamed protein product [K10359]
GSTEN00015752G001: unnamed protein product [K10361]
GSTEN00008762G001: unnamed protein product [K10362]
GSTEN00022266G001: unnamed protein product [K10362]
GSTEN00025385G001: unnamed protein product [K10362]
GSTEN00029823G001: unnamed protein product [K10364]
GSTEN00033869G001: unnamed protein product [K10364]
GSTEN00027342G001: unnamed protein product [K10365]
GSTEN00020857G001: unnamed protein product [K10371]
GSTEN00028004G001: unnamed protein product [K10371]
GSTEN00029716G001: unnamed protein product [K10371]
GSTEN00021041G001: unnamed protein product [K10372]
GSTEN00028280G001: unnamed protein product [K10372]
GSTEN00015950G001: unnamed protein product [K10373]
GSTEN00021440G001: unnamed protein product [K10373]
GSTEN00009011G001: unnamed protein product [K10374]
GSTEN00027747G001: unnamed protein product [K10375]
GSTEN00022015G001: unnamed protein product [K10389]
GSTEN00005028G001: unnamed protein product [K10390]
GSTEN00004561G001: unnamed protein product [K10392]
GSTEN00013737G001: unnamed protein product [K10392]
GSTEN00028240G001: unnamed protein product [K10392]
GSTEN00028399G001: unnamed protein product [K10392]
GSTEN00025263G001: unnamed protein product [K10393]
GSTEN00028380G001: unnamed protein product [K10393]
GSTEN00028676G001: unnamed protein product [K10393]
GSTEN00017032G001: unnamed protein product [K10394]
GSTEN00020386G001: unnamed protein product [K10395]
GSTEN00003797G001: unnamed protein product [K10396; EC 5.6.1.3]
GSTEN00013577G001: unnamed protein product [K10396; EC 5.6.1.3]
GSTEN00015205G001: unnamed protein product [K10396; EC 5.6.1.3]
GSTEN00016686G001: unnamed protein product [K10396; EC 5.6.1.3]
GSTEN00022558G001: unnamed protein product [K10396; EC 5.6.1.3]
GSTEN00034582G001: unnamed protein product [K10398]
GSTEN00032235G001: unnamed protein product [K10400]
GSTEN00017870G001: unnamed protein product [K10401]
GSTEN00016658G001: unnamed protein product [K10402]
GSTEN00019047G001: unnamed protein product [K10402]
GSTEN00025050G001: unnamed protein product [K10402]
GSTEN00012429G001: unnamed protein product [K10403]
GSTEN00018480G001: unnamed protein product [K10404]
GSTEN00032275G001: unnamed protein product [K10404]
GSTEN00032833G001: unnamed protein product [K10404]
GSTEN00009528G001: unnamed protein product [K10405; EC 5.6.1.4]
GSTEN00002067G001: unnamed protein product [K10406]
GSTEN00003514G001: unnamed protein product [K10406]
GSTEN00034085G001: unnamed protein product [K10406]
GSTEN00001156G001: unnamed protein product [K10407]
GSTEN00013153G001: unnamed protein product [K10407]
GSTEN00023308G001: unnamed protein product [K10407]
GSTEN00025111G001: unnamed protein product [K10407]
GSTEN00035143G001: unnamed protein product [K10407]
GSTEN00015000G001: unnamed protein product [K10408]
GSTEN00020953G001: unnamed protein product [K10408]
GSTEN00029487G001: unnamed protein product [K10408]
GSTEN00033202G001: unnamed protein product [K10408]
GSTEN00034900G001: unnamed protein product [K10408]
GSTEN00004995G001: unnamed protein product [K10410]
GSTEN00005800G001: unnamed protein product [K10410]
GSTEN00009408G001: unnamed protein product [K10411]
GSTEN00037389G001: unnamed protein product [K10411]
GSTEN00034847G001: unnamed protein product [K10412]
GSTEN00032048G001: unnamed protein product [K10413]
GSTEN00020946G001: unnamed protein product [K10415]
GSTEN00031425G001: unnamed protein product [K10415]
GSTEN00012245G001: unnamed protein product [K10416]
GSTEN00017889G001: unnamed protein product [K10416]
GSTEN00014345G001: unnamed protein product [K10417]
GSTEN00029576G001: unnamed protein product [K10418]
GSTEN00029581G001: unnamed protein product [K10418]
GSTEN00030105G001: unnamed protein product [K10418]
GSTEN00004008G001: unnamed protein product [K10419]
GSTEN00022750G001: unnamed protein product [K10419]
GSTEN00019432G001: unnamed protein product [K10420]
GSTEN00023076G001: unnamed protein product [K10420]
GSTEN00025985G001: unnamed protein product [K10420]
GSTEN00013576G001: unnamed protein product [K10424]
GSTEN00009396G001: unnamed protein product [K10425]
GSTEN00017137G001: unnamed protein product [K10426]
GSTEN00021873G001: unnamed protein product [K10427]
GSTEN00004765G001: unnamed protein product [K10428]
GSTEN00009083G001: unnamed protein product [K10428]
GSTEN00004013G001: unnamed protein product [K11143]
GSTEN00003479G001: unnamed protein product [K12042]
GSTEN00037788G001: unnamed protein product [K12042]
GSTEN00003958G001: unnamed protein product [K12043]
GSTEN00003959G001: unnamed protein product [K12043]
GSTEN00003960G001: unnamed protein product [K12043]
GSTEN00003961G001: unnamed protein product [K12043]
GSTEN00034781G001: unnamed protein product [K12043]
GSTEN00023786G001: unnamed protein product [K12045]
GSTEN00028002G001: unnamed protein product [K12045]
GSTEN00029713G001: unnamed protein product [K12045]
GSTEN00003955G001: unnamed protein product [K12046]
GSTEN00034774G001: unnamed protein product [K12046]
GSTEN00003894G001: unnamed protein product [K12313]
GSTEN00011952G001: unnamed protein product [K12314]
GSTEN00022994G001: unnamed protein product [K12314]
GSTEN00032002G001: unnamed protein product [K12314]
GSTEN00032809G001: unnamed protein product [K12314]
GSTEN00031960G001: unnamed protein product [K12559]
GSTEN00016127G001: unnamed protein product [K12749]
GSTEN00034685G001: unnamed protein product [K12750]
GSTEN00027242G001: unnamed protein product [K12751]
GSTEN00036213G001: unnamed protein product [K12751]
GSTEN00029592G001: unnamed protein product [K12754]
GSTEN00034636G001: unnamed protein product [K12755]
GSTEN00031784G001: unnamed protein product [K12757]
GSTEN00034513G001: unnamed protein product [K12757]
GSTEN00027805G001: unnamed protein product [K12758]
GSTEN00005338G001: unnamed protein product [K16536]
GSTEN00025408G001: unnamed protein product [K16575]
GSTEN00003193G001: unnamed protein product [K16576]
GSTEN00018118G001: unnamed protein product [K17387]
GSTEN00026008G001: unnamed protein product [K17481]
GSTEN00008412G001: unnamed protein product [K17751]
GSTEN00022375G001: unnamed protein product [K17914]
GSTEN00034099G001: unnamed protein product [K17914]
GSTEN00035486G001: unnamed protein product [K17914]
GSTEN00019129G001: unnamed protein product [K17915]
GSTEN00003843G001: unnamed protein product [K17916]
GSTEN00030812G001: unnamed protein product [K17916]
GSTEN00004558G001: unnamed protein product [K20196]
GSTEN00035422G001: unnamed protein product [K20197]
GSTEN00035721G001: unnamed protein product [K20197]
GSTEN00003257G001: unnamed protein product [K21868]
GSTEN00015070G001: unnamed protein product [K21868]
GSTEN00025745G001: unnamed protein product [K21868]
GSTEN00019844G001: unnamed protein product [K24185]
GSTEN00006228G001: unnamed protein product [K24220]
GSTEN00010022G001: unnamed protein product [K24220]
GSTEN00013491G001: unnamed protein product [K24220]
GSTEN00014048G001: unnamed protein product [K24220]
GSTEN00033551G001: unnamed protein product [K24722]
GSTEN00013345G001: unnamed protein product [K25421]
GSTEN00016278G001: unnamed protein product [K25838]
GSTEN00027023G001: unnamed protein product [K26157]
